# Homologous recombination - Promethearchaeum syntrophicum
KEGG pathway psyt03440
Organism: Promethearchaeum syntrophicum (Prokaryotes > Archaea > Promethearchaeota > Promethearchaeum)
Genes are placed on KEGG's reference pathway by orthology. The organism may not use every step.
Class: Genetic Information Processing > Replication and repair

Genes
  DSAG12_00150: ssDNA exonuclease RecJ [K07462; EC 3.1.-.-]
  DSAG12_00243: DHH family protein [K07462; EC 3.1.-.-]
  DSAG12_00991: DHH family protein [K07462; EC 3.1.-.-]
  rpa (DSAG12_00658): Replication factor A [K07466]
  radA_4 (DSAG12_03597): DNA repair and recombination protein RadA [K04482]
  radA_3 (DSAG12_02140): DNA repair and recombination protein RadA [K04482]
